Organism: Methylobacillus flagellatus KT. Proteins placed by automatic annotation (unreviewed entries).

Sub-pathway: L-histidine from 5-phospho-alpha-D-ribose 1-diphosphate
Step 5 of 9: imidazole glycerol-phosphate synthase (EC 4.3.2.10); glutaminase (EC 3.5.1.2). Genes: hisH (Mfla_0252, Q1H4R4)
  5-[(5-phospho-1-deoxy-D-ribulos-1-ylimino)methylamino]-1-(5-phospho-beta-D-ribosyl)imidazole-4-carboxamide + L-glutamine = D-erythro-1-(imidazol-4-yl)glycerol 3-phosphate + 5-amino-1-(5-phospho-beta-D-ribosyl)imidazole-4-carboxamide + L-glutamate + H(+) [RHEA:24793]
  L-glutamine + H2O = L-glutamate + NH4(+) [RHEA:15889]
Step 7 of 9: histidinol-phosphate transaminase (EC 2.6.1.9). Genes: hisC (Mfla_1684, Q1H0N5), hisC (Mfla_0249, Q1H4R7)
  L-histidinol phosphate + 2-oxoglutarate = 3-(imidazol-4-yl)-2-oxopropyl phosphate + L-glutamate [RHEA:23744]
Step 9 of 9: histidinol dehydrogenase (EC 1.1.1.23). Genes: hisD (Mfla_0248, Q1H4R8)
  L-histidinol + 2 NAD(+) + H2O = L-histidine + 2 NADH + 3 H(+) [RHEA:20641]

Pathway: L-histidine biosynthesis (amino-acid biosynthesis) in Methylobacillus flagellatus KT.
